Pathway: Tyrosine metabolism - Acinetobacter zhairuonensis
KEGG pathway azu00350
Organism: Acinetobacter zhairuonensis (Prokaryotes > Bacteria > other Gammaproteobacteria > Acinetobacter)
Projected from a reference pathway through KEGG orthologs, so not all of it need apply to this organism.
Only part of this genome's gene assignments is listed here.
Class: Metabolism > Amino acid metabolism

## Reactions
L-Tyrosine <=> 3-(4-Hydroxyphenyl)pyruvate. L-Tyrosine + 2-Oxoglutarate <=> 3-(4-Hydroxyphenyl)pyruvate + L-Glutamate (R00734, EC 2.6.1.9). Catalysed by histidinol-phosphate aminotransferase: hisC (ACJQW4_08345).
4-Maleylacetoacetate <=> 4-Fumarylacetoacetate (R03181, EC 5.2.1.2). Catalysed by maleylacetoacetate isomerase: maiA (ACJQW4_07715).
Tyramine => 4-Hydroxyphenylacetaldehyde. Tyramine + H2O + Oxygen <=> 4-Hydroxyphenylacetaldehyde + Ammonia + Hydrogen peroxide (R02382, EC 1.4.3.21). Catalysed by primary-amine oxidase: tynA (ACJQW4_00775).
Dopamine => 3,4-Dihydroxyphenylacetaldehyde. Dopamine + H2O + Oxygen <=> 3,4-Dihydroxyphenylacetaldehyde + Ammonia + Hydrogen peroxide (R04300, EC 1.4.3.21). Catalysed by primary-amine oxidase: tynA.
